Subunit: AP4M1
Organism: Homo sapiens

Predicted complexes listed under this subunit:
1. AP4M1, CLEC4G, TEPSIN [hu.MAP3]
2. AP4M1, CLEC4G, TEPSIN, AP4E1, AP4S1 [hu.MAP3]
3. AP4M1, CLEC4G, TEPSIN, AP4E1, AP4S1, AP4B1 [hu.MAP3]